# LARP7
Organism: Homo sapiens
Evidence: text mining, prediction, high-throughput screens or automatic expansion of pathway diagrams; not curated as such by hand
Identifier: Q4G0J3
Protein name: La-related protein 7

Text-mined or predicted regulation:
- Transcription factors without a cited paper, each regulates transcription of LARP7: ATF2, LEF1, SP4, SRF [ReMap, DoRothEA confidence D]; BCL11A, BCL3, JUND, TAF7 [ENCODE-proximal]; CEBPA, E2F4, ETS1, FOS, FOXA1, FOXP1, HNF4A, RUNX1, SOX2, SPI1, TFAP2C [PAZAR, DoRothEA confidence D]; CTCF [ARACNe-GTEx, PAZAR, DoRothEA confidence D]